Organism: Rhodoblastus sphagnicola. Proteins placed by automatic annotation (unreviewed entries).

Sub-pathway: isopentenyl diphosphate from 1-deoxy-D-xylulose 5-phosphate
Step 1 of 6: 1-deoxy-D-xylulose-5-phosphate reductoisomerase (EC 1.1.1.267). Genes: dxr (CCR94_10945, A0A2S6N8D6)
  2-C-methyl-D-erythritol 4-phosphate + NADP(+) = 1-deoxy-D-xylulose 5-phosphate + NADPH + H(+) [RHEA:13717]
Step 3 of 6: 4-(cytidine 5'-diphospho)-2-C-methyl-D-erythritol kinase (EC 2.7.1.148). Genes: ispE (CCR94_08505, A0A2S6NAC6)
  4-CDP-2-C-methyl-D-erythritol + ATP = 4-CDP-2-C-methyl-D-erythritol 2-phosphate + ADP + H(+) [RHEA:18437]
Step 4 of 6: 2-C-methyl-D-erythritol 2,4-cyclodiphosphate synthase (EC 4.6.1.12); 2-C-methyl-D-erythritol 4-phosphate cytidylyltransferase (EC 2.7.7.60). Genes: ispDF (CCR94_17470, A0A2S6N207)
  4-CDP-2-C-methyl-D-erythritol 2-phosphate = 2-C-methyl-D-erythritol 2,4-cyclic diphosphate + CMP [RHEA:23864]
  2-C-methyl-D-erythritol 4-phosphate + CTP + H(+) = 4-CDP-2-C-methyl-D-erythritol + diphosphate [RHEA:13429]
Step 5 of 6: (E)-4-hydroxy-3-methylbut-2-enyl-diphosphate synthase (flavodoxin) (EC 1.17.7.3). Genes: ispG (CCR94_10385, A0A2S6N946)
  (2E)-4-hydroxy-3-methylbut-2-enyl diphosphate + oxidized [flavodoxin] + H2O + 2 H(+) = 2-C-methyl-D-erythritol 2,4-cyclic diphosphate + reduced [flavodoxin] [RHEA:43604]
Step 6 of 6: 4-hydroxy-3-methylbut-2-enyl diphosphate reductase (EC 1.17.7.4). Genes: ispH (CCR94_07380, A0A2S6NBQ3)
  dimethylallyl diphosphate + 2 oxidized [2Fe-2S]-[ferredoxin] + H2O = (2E)-4-hydroxy-3-methylbut-2-enyl diphosphate + 2 reduced [2Fe-2S]-[ferredoxin] + 2 H(+) [RHEA:24825]
  isopentenyl diphosphate + 2 oxidized [2Fe-2S]-[ferredoxin] + H2O = (2E)-4-hydroxy-3-methylbut-2-enyl diphosphate + 2 reduced [2Fe-2S]-[ferredoxin] + 2 H(+) [RHEA:24488]

Pathway: isopentenyl diphosphate biosynthesis via DXP pathway (isoprenoid biosynthesis) in Rhodoblastus sphagnicola.
